A KEGG organism pathway
Organism: Pontibacter sp. SGAir0037 (Prokaryotes > Bacteria > Bacteroidota > Pontibacter)
Genes are placed on KEGG's reference pathway by orthology. The organism may not use every step.
Only part of this genome's gene assignments is listed here.

Reactions:
  Uroporphyrinogen III => Precorrin 2. 2 S-Adenosyl-L-methionine + Uroporphyrinogen III <=> 2 S-Adenosyl-L-homocysteine + Precorrin 2 (R03194, EC 2.1.1.107). Catalysed by uroporphyrin-III C-methyltransferase: cobA (C1N53_11345).
  (S)-4-Amino-5-oxopentanoate => 5-Aminolevulinate. 5-Aminolevulinate <=> (S)-4-Amino-5-oxopentanoate (R02272, EC 5.4.3.8). Catalysed by glutamate-1-semialdehyde 2,1-aminomutase: hemL (C1N53_12075).
  5-Aminolevulinate => Porphobilinogen. 2 5-Aminolevulinate <=> Porphobilinogen + 2 H2O (R00036, EC 4.2.1.24). Catalysed by porphobilinogen synthase: C1N53_16740.
  Uroporphyrinogen III => Coproporphyrinogen III. Uroporphyrinogen III <=> Coproporphyrinogen III + 4 CO2 (R03197, EC 4.1.1.37). Catalysed by uroporphyrinogen decarboxylase: hemE (C1N53_01015).
  Coproporphyrinogen III => Protoporphyrinogen IX. Coproporphyrinogen III + 2 S-Adenosyl-L-methionine <=> Protoporphyrinogen IX + 2 CO2 + 2 L-Methionine + 2 5'-Deoxyadenosine (R06895, EC 1.3.98.3). Catalysed by oxygen-independent coproporphyrinogen III oxidase: hemN (C1N53_12735).
  Uroporphyrinogen I => Coproporphyrinogen I. Uroporphyrinogen I <=> Coproporphyrinogen I + 4 CO2 (R04972, EC 4.1.1.37). Catalysed by uroporphyrinogen decarboxylase: hemE.
  Heme => Heme O. Heme + H2O + trans,trans-Farnesyl diphosphate <=> Heme O + Diphosphate (R07411, EC 2.5.1.141). Catalysed by heme o synthase: cyoE (C1N53_00670).

The pathway described above: Porphyrin metabolism - Pontibacter sp. SGAir0037
KEGG pathway pont00860
Class: Metabolism > Metabolism of cofactors and vitamins

Porphyrins are a group of chemical compounds with the backbone ring structure consisting of four linked pyrrole units. Metal complexes of porphyrins, as well as those of corrinoids with the one-carbon shorter ring structure, play important biological roles. They include iron-containing heme, magnesium-containing chlorophyll, nickel-containing coenzyme F430 and cobalt-containing cobamide (such as vitamin B12 coenzyme) as shown in this map.

Modules complete in this genome:
  Heme biosynthesis, plants and bacteria, glutamate => heme (M00121)
